# Protein homeostasis > ubiquitin-proteasome system > ubiquitin-fold protein conjugation > SUMO conjugation (sumoylation)

Organism: Actinidia chinensis
Source: MapMan bin assignment (PLAZA 5.0)

Protein homeostasis > ubiquitin-proteasome system > ubiquitin-fold protein conjugation > SUMO conjugation (sumoylation) > ubiquitin-fold protein (SUMO) (4):
Actinidia09747 Actinidia10800 Actinidia27495 Actinidia40379

Protein homeostasis > ubiquitin-proteasome system > ubiquitin-fold protein conjugation > SUMO conjugation (sumoylation) > SUMO activating E1 heterodimer (6):
- Actinidia00553
- Actinidia00554
- Actinidia02232
- Actinidia07486
- Actinidia25561
- Actinidia33407

Protein homeostasis > ubiquitin-proteasome system > ubiquitin-fold protein conjugation > SUMO conjugation (sumoylation) > SUMO conjugation E2 enzyme (SCE1) (2):
Actinidia03800, Actinidia12030

Protein homeostasis > ubiquitin-proteasome system > ubiquitin-fold protein conjugation > SUMO conjugation (sumoylation) > SUMO E3 ligase activities (5):
- Actinidia12544
- Actinidia07498
- Actinidia07004
- Actinidia24484
- Actinidia03036

Protein homeostasis > ubiquitin-proteasome system > ubiquitin-fold protein conjugation > SUMO conjugation (sumoylation) > SUMO chain-forming-ligase E4 enzyme (PIAL) (2):
- Actinidia28342
- Actinidia27618

Identifier: 19.2.2.2
Parent bin: Protein homeostasis > ubiquitin-proteasome system > ubiquitin-fold protein conjugation
Child terms with annotated genes: Protein homeostasis > ubiquitin-proteasome system > ubiquitin-fold protein conjugation > SUMO conjugation (sumoylation) > ubiquitin-fold protein (SUMO) (4); Protein homeostasis > ubiquitin-proteasome system > ubiquitin-fold protein conjugation > SUMO conjugation (sumoylation) > SUMO activating E1 heterodimer (6); Protein homeostasis > ubiquitin-proteasome system > ubiquitin-fold protein conjugation > SUMO conjugation (sumoylation) > SUMO conjugation E2 enzyme (SCE1) (2); Protein homeostasis > ubiquitin-proteasome system > ubiquitin-fold protein conjugation > SUMO conjugation (sumoylation) > SUMO E3 ligase activities (5); Protein homeostasis > ubiquitin-proteasome system > ubiquitin-fold protein conjugation > SUMO conjugation (sumoylation) > SUMO chain-forming-ligase E4 enzyme (PIAL) (2)
